Organism: Punica granatum
Source: MapMan bin assignment (PLAZA 5.0)

Ketopantoate hydroxymethyltransferase (1):
PGR004G0897

Pantoate:beta-alanine ligase (1):
PGR083G1301

MapMan bin: Coenzyme metabolism > coenzyme A biosynthesis > pantothenate biosynthesis
Identifier: 7.4.1
Parent bin: Coenzyme metabolism > coenzyme A biosynthesis
Child terms with annotated genes: Coenzyme metabolism > coenzyme A biosynthesis > pantothenate biosynthesis > ketopantoate hydroxymethyltransferase (1); Coenzyme metabolism > coenzyme A biosynthesis > pantothenate biosynthesis > pantoate:beta-alanine ligase (1)
